Protein homeostasis > ubiquitin-proteasome system > ubiquitin-fold protein conjugation > ubiquitin conjugation (ubiquitylation) > ubiquitin-ligase E3 activities > RING-domain E3 ligase activities > RING-H2-class ligase activities > ubiquitin protein ligase (RIE1)
Zostera marina, MapMan bin assignment (PLAZA 5.0)

Identifier: 19.2.2.1.4.3.3.7
Parent bin: Protein homeostasis > ubiquitin-proteasome system > ubiquitin-fold protein conjugation > ubiquitin conjugation (ubiquitylation) > ubiquitin-ligase E3 activities > RING-domain E3 ligase activities > RING-H2-class ligase activities

Genes assigned to this bin (7):
- Zosma01g08450
- Zosma01g30360
- Zosma03g35710
- Zosma04g07070
- Zosma05g07290
- Zosma05g14490
- Zosma06g08310
